Glutamate biosynthesis IV

Organism: Musa acuminata
Source: Plant Reactome R-MAC-1119535; GO: L-glutamate biosynthetic process (GO:0097054)

Inferred computationally, by protein orthology, from the curated rice pathway; names of forms and residue numbers follow that pathway's proteins.

Parent pathway: Amino acid biosynthesis

Steps:

1. glutamate synthesis (NADH dependent) plastidic
Reaction: NADH + H+ + L-Gln + 2OG → NAD+ + 2 L-Glu
Takes place in: plastid stroma
Enzyme or catalyst: glutamate synthase (NADH), glutamate synthase (NADH) activity (EC 1.4.1.14)
Where:
  L-Gln = L-glutamine zwitterion
  2OG = 2-oxoglutarate(2-)
  L-Glu = L-glutamate(1-)
  glutamate synthase (NADH) = any of Homologues of glutamate synthase 1 (NADH) (LOC_OS01G48960), Homologues of glutamate synthase 2 (NADH) (LOC_Os05g48200)
  Homologues of glutamate synthase 1 (NADH) (LOC_OS01G48960) = any of Ma03_g33260, Ma07_g25920, Ma08_g28590
  Homologues of glutamate synthase 2 (NADH) (LOC_Os05g48200) = any of Ma03_g33260, Ma07_g25920, Ma08_g28590
Follows, from another pathway: Formation of L-Gln from L-Glu in cytosol (in Glutamine biosynthesis I)

Members (3): Ma03_g33260, Ma07_g25920, Ma08_g28590